Pathway: Lipoic acid metabolism - Mycolicibacterium duvalii
KEGG pathway mdu00785
Organism: Mycolicibacterium duvalii (Prokaryotes > Bacteria > Actinomycetota > Mycolicibacterium)
Derived from the reference map by orthology, which does not show that the pathway is active here.
Only part of this genome's gene assignments is listed here.
Class: Metabolism > Metabolism of cofactors and vitamins

## Pyruvate oxidation, pyruvate => acetyl-CoA (module M00307, complete in this genome)
(1) Pyruvate + Thiamin diphosphate => 2-(alpha-Hydroxyethyl)thiamine diphosphate. Pyruvate + Thiamin diphosphate <=> 2-(alpha-Hydroxyethyl)thiamine diphosphate + CO2 (R00014, EC 1.2.4.1). Catalysed by pyruvate dehydrogenase E1 component subunit beta: MDUV_33340; pyruvate dehydrogenase E1 component: aceE (MDUV_08180).
(2) 2-(alpha-Hydroxyethyl)thiamine diphosphate + Enzyme N6-(lipoyl)lysine <=> [Dihydrolipoyllysine-residue acetyltransferase] S-acetyldihydrolipoyllysine + Thiamin diphosphate (R03270, EC 1.2.4.1). Catalysed by pyruvate dehydrogenase E1 component subunit beta: MDUV_33340; pyruvate dehydrogenase E1 component: aceE.
(3) [Dihydrolipoyllysine-residue acetyltransferase] S-acetyldihydrolipoyllysine => Acetyl-CoA + Enzyme N6-(dihydrolipoyl)lysine. Acetyl-CoA + Enzyme N6-(dihydrolipoyl)lysine <=> CoA + [Dihydrolipoyllysine-residue acetyltransferase] S-acetyldihydrolipoyllysine (R02569, EC 2.3.1.12). Catalysed by pyruvate dehydrogenase E2 component (dihydrolipoyllysine-residue acetyltransferase): pdhB (MDUV_33330).
- Alternative to steps 1-3: Pyruvate => Acetyl-CoA. Pyruvate + CoA + NAD+ <=> Acetyl-CoA + CO2 + NADH + H+ (R00209, EC 1.2.1.104). Catalysed by pyruvate dehydrogenase E1 component subunit beta: MDUV_33340; pyruvate dehydrogenase E1 component: aceE; dihydrolipoyl dehydrogenase: lpdA (MDUV_37680); pyruvate dehydrogenase E2 component (dihydrolipoyllysine-residue acetyltransferase): pdhB.
(4) Enzyme N6-(dihydrolipoyl)lysine <=> Enzyme N6-(lipoyl)lysine. Enzyme N6-(dihydrolipoyl)lysine + NAD+ <=> Enzyme N6-(lipoyl)lysine + NADH + H+ (R07618, EC 1.8.1.4). Catalysed by dihydrolipoyl dehydrogenase: lpdA.

## Lipoic acid biosynthesis, plants and bacteria, octanoyl-ACP => dihydrolipoyl-E2/H (module M00881, complete in this genome)
(1) Octanoyl-[acp] => [Lipoyl-carrier protein E2]-N6-octanoyl-L-lysine. Octanoyl-[acp] + Lipoyl-carrier protein E2 <=> [Lipoyl-carrier protein E2]-N6-octanoyl-L-lysine + Acyl-carrier protein (R12427, EC 2.3.1.181). Catalysed by lipoyl(octanoyl) transferase: lipB (MDUV_08520).
(2) [Lipoyl-carrier protein E2]-N6-octanoyl-L-lysine => Enzyme N6-(dihydrolipoyl)lysine. [Lipoyl-carrier protein E2]-N6-octanoyl-L-lysine + [Fe-S] cluster scaffold protein carrying a [4Fe-4S]2+ cluster + 2 S-Adenosyl-L-methionine + 2 Reduced [2Fe-2S] ferredoxin + 8 H+ <=> Enzyme N6-(dihydrolipoyl)lysine + [Fe-S] cluster scaffold protein + 2 Hydrogen sulfide + 4 Fe2+ + 2 L-Methionine + 2 5'-Deoxyadenosine + 2 Oxidized [2Fe-2S] ferredoxin (R12423, EC 2.8.1.8). Catalysed by lipoyl synthase: lipA (MDUV_08510).
(3) From the substrate of step 1: Octanoyl-[acp] => [Glycine cleavage system H]-N6-octanoyl-L-lysine. Octanoyl-[acp] + Glycine cleavage system H <=> [Glycine cleavage system H]-N6-octanoyl-L-lysine + Acyl-carrier protein (R12428, EC 2.3.1.181). Catalysed by lipoyl(octanoyl) transferase: lipB.
(4) [Glycine cleavage system H]-N6-octanoyl-L-lysine => Dihydrolipoylprotein. [Glycine cleavage system H]-N6-octanoyl-L-lysine + [Fe-S] cluster scaffold protein carrying a [4Fe-4S]2+ cluster + 2 S-Adenosyl-L-methionine + 2 Reduced [2Fe-2S] ferredoxin + 8 H+ <=> Dihydrolipoylprotein + [Fe-S] cluster scaffold protein + 2 Hydrogen sulfide + 4 Fe2+ + 2 L-Methionine + 2 5'-Deoxyadenosine + 2 Oxidized [2Fe-2S] ferredoxin (R12424, EC 2.8.1.8). Catalysed by lipoyl synthase: lipA.

## Glycine cleavage system (module M00621, complete in this genome)
(1) Glycine + Lipoylprotein <=> [Protein]-S8-aminomethyldihydrolipoyllysine + CO2 (R03425, EC 1.4.4.2). Catalysed by glycine cleavage system P protein (glycine dehydrogenase): gcvP (MDUV_13200).
(2) [Protein]-S8-aminomethyldihydrolipoyllysine + Tetrahydrofolate <=> Dihydrolipoylprotein + 5,10-Methylenetetrahydrofolate + Ammonia (R04125, EC 2.1.2.10). Catalysed by glycine cleavage system T protein (aminomethyltransferase): gcvT (MDUV_08570).
(3) Dihydrolipoylprotein <=> Lipoylprotein. Dihydrolipoylprotein + NAD+ <=> Lipoylprotein + NADH + H+ (R03815, EC 1.8.1.4). Catalysed by dihydrolipoyl dehydrogenase: lpdA.
(4) From the substrate of step 2: Glycine + Tetrahydrofolate => Ammonia + 5,10-Methylenetetrahydrofolate. Glycine + Tetrahydrofolate + NAD+ <=> 5,10-Methylenetetrahydrofolate + Ammonia + CO2 + NADH + H+ (R01221, EC 1.4.1.27). Catalysed by glycine cleavage system P protein (glycine dehydrogenase): gcvP; dihydrolipoyl dehydrogenase: lpdA; glycine cleavage system T protein (aminomethyltransferase): gcvT; glycine cleavage system H protein: gcvH (MDUV_13260).

## Further reactions
- Links Enzyme N6-(dihydrolipoyl)lysine + 2-Methylpropanoyl-CoA and [Dihydrolipoyllysine-residue (2-methylpropanoyl)transferase] S-(2-methylpropanoyl)dihydrolipoyllysine. 2-Methylpropanoyl-CoA + Enzyme N6-(dihydrolipoyl)lysine <=> CoA + [Dihydrolipoyllysine-residue (2-methylpropanoyl)transferase] S-(2-methylpropanoyl)dihydrolipoyllysine (R02662, EC 2.3.1.168). Catalysed by 2-oxoisovalerate dehydrogenase E2 component (dihydrolipoyl transacylase): MDUV_05770.
- Links Enzyme N6-(dihydrolipoyl)lysine + (S)-2-Methylbutanoyl-CoA and [Dihydrolipoyllysine-residue (2-methylpropanoyl)transferase] S-(2-methylbutanoyl)dihydrolipoyllysine. (S)-2-Methylbutanoyl-CoA + Enzyme N6-(dihydrolipoyl)lysine <=> CoA + [Dihydrolipoyllysine-residue (2-methylpropanoyl)transferase] S-(2-methylbutanoyl)dihydrolipoyllysine (R03174, EC 2.3.1.168). Catalysed by 2-oxoisovalerate dehydrogenase E2 component (dihydrolipoyl transacylase): MDUV_05770.
- Links Enzyme N6-(dihydrolipoyl)lysine + 3-Methylbutanoyl-CoA and [Dihydrolipoyllysine-residue (2-methylpropanoyl)transferase] S-(3-methylbutanoyl)dihydrolipoyllysine. 3-Methylbutanoyl-CoA + Enzyme N6-(dihydrolipoyl)lysine <=> CoA + [Dihydrolipoyllysine-residue (2-methylpropanoyl)transferase] S-(3-methylbutanoyl)dihydrolipoyllysine (R04097, EC 2.3.1.168). Catalysed by 2-oxoisovalerate dehydrogenase E2 component (dihydrolipoyl transacylase): MDUV_05770.
- 2-Oxoglutarate + Thiamin diphosphate => 3-Carboxy-1-hydroxypropyl-ThPP. 2-Oxoglutarate + Thiamin diphosphate <=> 3-Carboxy-1-hydroxypropyl-ThPP + CO2 (R00621, EC 1.2.4.2). Catalysed by multifunctional 2-oxoglutarate metabolism enzyme: kgd (MDUV_02410).
- 3-Carboxy-1-hydroxypropyl-ThPP + Enzyme N6-(lipoyl)lysine <=> [Dihydrolipoyllysine-residue succinyltransferase] S-succinyldihydrolipoyllysine + Thiamin diphosphate (R03316, EC 1.2.4.2). Catalysed by multifunctional 2-oxoglutarate metabolism enzyme: kgd.
- Links Thiamin diphosphate + 3-Methyl-2-oxobutanoic acid and 2-Methyl-1-hydroxypropyl-ThPP. 3-Methyl-2-oxobutanoic acid + Thiamin diphosphate <=> 2-Methyl-1-hydroxypropyl-ThPP + CO2 (R07599, EC 1.2.4.4). Catalysed by 2-oxoisovalerate dehydrogenase E1 component subunit alpha: MDUV_05750; 2-oxoisovalerate dehydrogenase E1 component subunit beta: MDUV_05760; 2-oxoisovalerate dehydrogenase E1 component: bkdA (MDUV_29300).
- Links 2-Methyl-1-hydroxypropyl-ThPP + Enzyme N6-(lipoyl)lysine and Thiamin diphosphate + [Dihydrolipoyllysine-residue (2-methylpropanoyl)transferase] S-(2-methylpropanoyl)dihydrolipoyllysine. 2-Methyl-1-hydroxypropyl-ThPP + Enzyme N6-(lipoyl)lysine <=> [Dihydrolipoyllysine-residue (2-methylpropanoyl)transferase] S-(2-methylpropanoyl)dihydrolipoyllysine + Thiamin diphosphate (R07600, EC 1.2.4.4). Catalysed by 2-oxoisovalerate dehydrogenase E1 component subunit alpha: MDUV_05750; 2-oxoisovalerate dehydrogenase E1 component subunit beta: MDUV_05760; 2-oxoisovalerate dehydrogenase E1 component: bkdA.
- Links Thiamin diphosphate + 4-Methyl-2-oxopentanoate and 3-Methyl-1-hydroxybutyl-ThPP. 4-Methyl-2-oxopentanoate + Thiamin diphosphate <=> 3-Methyl-1-hydroxybutyl-ThPP + CO2 (R07601, EC 1.2.4.4). Catalysed by 2-oxoisovalerate dehydrogenase E1 component subunit alpha: MDUV_05750; 2-oxoisovalerate dehydrogenase E1 component subunit beta: MDUV_05760; 2-oxoisovalerate dehydrogenase E1 component: bkdA.
- Links 3-Methyl-1-hydroxybutyl-ThPP + Enzyme N6-(lipoyl)lysine and Thiamin diphosphate + [Dihydrolipoyllysine-residue (2-methylpropanoyl)transferase] S-(3-methylbutanoyl)dihydrolipoyllysine. 3-Methyl-1-hydroxybutyl-ThPP + Enzyme N6-(lipoyl)lysine <=> [Dihydrolipoyllysine-residue (2-methylpropanoyl)transferase] S-(3-methylbutanoyl)dihydrolipoyllysine + Thiamin diphosphate (R07602, EC 1.2.4.4). Catalysed by 2-oxoisovalerate dehydrogenase E1 component subunit alpha: MDUV_05750; 2-oxoisovalerate dehydrogenase E1 component subunit beta: MDUV_05760; 2-oxoisovalerate dehydrogenase E1 component: bkdA.
- Links Thiamin diphosphate + (S)-3-Methyl-2-oxopentanoic acid and 2-Methyl-1-hydroxybutyl-ThPP. (S)-3-Methyl-2-oxopentanoic acid + Thiamin diphosphate <=> 2-Methyl-1-hydroxybutyl-ThPP + CO2 (R07603, EC 1.2.4.4). Catalysed by 2-oxoisovalerate dehydrogenase E1 component subunit alpha: MDUV_05750; 2-oxoisovalerate dehydrogenase E1 component subunit beta: MDUV_05760; 2-oxoisovalerate dehydrogenase E1 component: bkdA.
- Links 2-Methyl-1-hydroxybutyl-ThPP + Enzyme N6-(lipoyl)lysine and Thiamin diphosphate + [Dihydrolipoyllysine-residue (2-methylpropanoyl)transferase] S-(2-methylbutanoyl)dihydrolipoyllysine. 2-Methyl-1-hydroxybutyl-ThPP + Enzyme N6-(lipoyl)lysine <=> [Dihydrolipoyllysine-residue (2-methylpropanoyl)transferase] S-(2-methylbutanoyl)dihydrolipoyllysine + Thiamin diphosphate (R07604, EC 1.2.4.4). Catalysed by 2-oxoisovalerate dehydrogenase E1 component subunit alpha: MDUV_05750; 2-oxoisovalerate dehydrogenase E1 component subunit beta: MDUV_05760; 2-oxoisovalerate dehydrogenase E1 component: bkdA.
- [Dihydrolipoyllysine-residue succinyltransferase] S-succinyldihydrolipoyllysine => Succinyl-CoA + Enzyme N6-(dihydrolipoyl)lysine. Succinyl-CoA + Enzyme N6-(dihydrolipoyl)lysine <=> CoA + [Dihydrolipoyllysine-residue succinyltransferase] S-succinyldihydrolipoyllysine (R02570, EC 2.3.1.61). Catalysed by multifunctional 2-oxoglutarate metabolism enzyme: kgd.

## Modules complete in this genome
- Glycine cleavage system (M00621)
- Pyruvate oxidation, pyruvate => acetyl-CoA (M00307)
- Lipoic acid biosynthesis, plants and bacteria, octanoyl-ACP => dihydrolipoyl-E2/H (M00881)
